One subsystem of Gut microbiome atlas model msp_1298, a genome-scale metabolic model of unclassified Clostridiales 5 (metagenomic species pangenome msp_1298): 4 reactions.
The model file names no subsystems; reactions are grouped by the subsystem or pathway that their identifiers have in BiGG, VMH, KEGG or MetaCyc, so a group may be only a fragment of its pathway.

- NADH + H+ + 4-Oxobutanoate → NAD + 4-Hydroxybutanoate in the cytosol. 4-Hydroxybutanoate:NAD+ oxidoreductase (EC 1.1.1.61), no gene assigned.
- Acetyl-CoA + 4-Hydroxybutanoate ⇌ Acetate + 4-Hydroxybutyryl-CoA in the cytosol. acetyl-CoA: 4-hydroxybutanoate CoA transferase (EC 2.8.3.-), no gene assigned.
- 4-Hydroxybutyryl-CoA ⇌ H2O + 3-Butenoyl-CoA in the cytosol. 4-hydroxybutyryl-CoA dehydratase (EC 4.2.1.120), no gene assigned.
- 3-Butenoyl-CoA ⇌ Crotonyl-CoA in the cytosol. Vinylacetyl-CoA delta3-delta2-isomerase (EC 5.3.3.3), no gene assigned.

Subsystem: Butanoate metabolism